Cysteine and methionine metabolism - Xiphophorus hellerii (green swordtail)
KEGG pathway xhe00270
Organism: Xiphophorus hellerii (green swordtail) (Eukaryotes > Animals > Fishes > other Teleostei)
Genes are placed on KEGG's reference pathway by orthology. The organism may not use every step.
Class: Metabolism > Amino acid metabolism

Cysteine and methionine are sulfur-containing amino acids. Cysteine is synthesized from serine through different pathways in different organism groups. In bacteria and plants, cysteine is converted from serine (via acetylserine) by transfer of hydrogen sulfide. In animals, methionine-derived homocysteine is used as sulfur source and its condensation product with serine (cystathionine) is converted to cysteine. Cysteine is metabolized to pyruvate in multiple routes. Methionine is an essential amino acid, which animals cannot synthesize. In bacteria and plants, methionine is synthesized from aspartate. S-Adenosylmethionine (SAM), synthesized from methionine and ATP, is a methyl group donor in many important transfer reactions including DNA methylation for regulation of gene expression. SAM may also be used to regenerate methionine in the methionine salvage pathway.

## Methionine salvage pathway (module M00034, complete in this genome)
(1) L-Methionine => S-Adenosyl-L-methionine. Orthophosphate + Diphosphate + S-Adenosyl-L-methionine <=> ATP + L-Methionine + H2O (R00177, EC 2.5.1.6). Catalysed by S-adenosylmethionine synthetase: mat1a (116713317), mat2al (116724124), mat2aa (116724956), mat2b (116727842), mat2ab (116730342).
(2) S-Adenosyl-L-methionine => S-Adenosylmethioninamine. S-Adenosyl-L-methionine + H+ <=> S-Adenosylmethioninamine + CO2 (R00178, EC 4.1.1.50). Catalysed by S-adenosylmethionine decarboxylase: amd1 (116734431).
(3) S-Adenosylmethioninamine => 5'-Methylthioadenosine. S-Adenosylmethioninamine + Putrescine <=> 5'-Methylthioadenosine + Spermidine (R01920, EC 2.5.1.16). Catalysed by spermidine synthase: srm (116725856).
(4) 5'-Methylthioadenosine => 5-Methylthio-D-ribose. Reaction R01401. No gene is listed for this step.
(5) 5-Methylthio-D-ribose => S-Methyl-5-thio-D-ribose 1-phosphate. Reaction R04143. No gene is listed for this step.
Alternative to steps 4-5: 5'-Methylthioadenosine => S-Methyl-5-thio-D-ribose 1-phosphate. 5'-Methylthioadenosine + Orthophosphate <=> Adenine + S-Methyl-5-thio-D-ribose 1-phosphate (R01402, EC 2.4.2.28). Catalysed by 5'-methylthioadenosine phosphorylase: mtap (116720436); purine-nucleoside/S-methyl-5'-thioadenosine phosphorylase / adenosine deaminase: lacc1 (116723111).
(6) S-Methyl-5-thio-D-ribose 1-phosphate <=> S-Methyl-5-thio-D-ribulose 1-phosphate (R04420, EC 5.3.1.23). Catalysed by methylthioribose-1-phosphate isomerase: mri1 (116719483).
(7) S-Methyl-5-thio-D-ribulose 1-phosphate => 2,3-Diketo-5-methylthiopentyl-1-phosphate. S-Methyl-5-thio-D-ribulose 1-phosphate <=> 2,3-Diketo-5-methylthiopentyl-1-phosphate + H2O (R07392, EC 4.2.1.109). Catalysed by methylthioribulose-1-phosphate dehydratase: apip (116718304).
(8) 2,3-Diketo-5-methylthiopentyl-1-phosphate => 2-Hydroxy-3-keto-5-methylthiopentenyl-1-phosphate. Reaction R07393. No gene is listed for this step.
(9) 2-Hydroxy-3-keto-5-methylthiopentenyl-1-phosphate => 1,2-Dihydroxy-5-(methylthio)pent-1-en-3-one. Reaction R07394. No gene is listed for this step.
Alternative to steps 8-9: 2,3-Diketo-5-methylthiopentyl-1-phosphate => 1,2-Dihydroxy-5-(methylthio)pent-1-en-3-one. 2,3-Diketo-5-methylthiopentyl-1-phosphate + H2O <=> 1,2-Dihydroxy-5-(methylthio)pent-1-en-3-one + Orthophosphate (R07395, EC 3.1.3.77). Catalysed by enolase-phosphatase E1: enoph1 (116724127).
(10) 1,2-Dihydroxy-5-(methylthio)pent-1-en-3-one => 4-Methylthio-2-oxobutanoic acid. 1,2-Dihydroxy-5-(methylthio)pent-1-en-3-one + Oxygen <=> 4-Methylthio-2-oxobutanoic acid + Formate (R07364, EC 1.13.11.54). Catalysed by 1,2-dihydroxy-3-keto-5-methylthiopentene dioxygenase: adi1 (116708800).
(11) 4-Methylthio-2-oxobutanoic acid => L-Methionine. 4-Methylthio-2-oxobutanoic acid + L-Glutamate <=> L-Methionine + 2-Oxoglutarate (R07396, EC 2.6.1.5). Catalysed by tyrosine aminotransferase: tat (116730356).

## Methionine degradation (module M00035, complete in this genome)
(1) L-Methionine => S-Adenosyl-L-methionine. Reaction R00177 (mat1a, mat2al, mat2aa, mat2b, mat2ab), as in step 1 of module M00034.
(2) S-Adenosyl-L-methionine => S-Adenosyl-L-homocysteine. S-Adenosyl-L-methionine + DNA cytosine <=> S-Adenosyl-L-homocysteine + 5-Methylcytosine in DNA (R04858, EC 2.1.1.37). Catalysed by DNA (cytosine-5)-methyltransferase 1: dnmt1 (116735373); DNA (cytosine-5)-methyltransferase 3: dnmt3ab (116709450), 116733992; DNA (cytosine-5)-methyltransferase 3B: 116711193, dnmt3bb.1 (116718546), 116720621.
(3) S-Adenosyl-L-homocysteine => L-Homocysteine. S-Adenosyl-L-homocysteine + H2O <=> Adenosine + L-Homocysteine (R00192, EC 3.13.2.1). Catalysed by adenosylhomocysteinase: 116709699, ahcy (116710110), ahcyl1 (116726342), 116729474, ahcyl2b (116736553).
(4) L-Serine + L-Homocysteine => L-Cystathionine. L-Serine + L-Homocysteine <=> L-Cystathionine + H2O (R01290, EC 4.2.1.22). Catalysed by cystathionine beta-synthase: 116716047, cbsb (116722914).

## Further reactions
L-Cystathionine => L-Homocysteine. L-Cystathionine + H2O <=> L-Homocysteine + Ammonia + Pyruvate (R01286, EC 4.4.1.13). Catalysed by kynurenine---oxoglutarate transaminase / cysteine-S-conjugate beta-lyase / glutamine---phenylpyruvate transaminase: kyat1 (116724408), kyat3 (116726503).
L-Homocysteine => L-Methionine. 5-Methyltetrahydrofolate + L-Homocysteine <=> Tetrahydrofolate + L-Methionine (R00946, EC 2.1.1.13). Catalysed by 5-methyltetrahydrofolate--homocysteine methyltransferase: mtr (116727287).
L-Cystathionine <=> L-Cysteine. L-Cystathionine + H2O <=> L-Cysteine + Ammonia + 2-Oxobutanoate (R01001, EC 4.4.1.1). Catalysed by cystathionine gamma-lyase: cth (116725975).
4-Methylthio-2-oxobutanoic acid => L-Methionine. L-Methionine + H2O + Oxygen <=> 4-Methylthio-2-oxobutanoic acid + Ammonia + Hydrogen peroxide (R00648, EC 1.4.3.2). Catalysed by L-amino-acid oxidase: il4i1 (116708192), 116732114, 116732163, 116732189.
S-Adenosyl-L-methionine => S-Adenosyl-L-homocysteine. S-Adenosyl-L-methionine + Glycine <=> S-Adenosyl-L-homocysteine + Sarcosine (R00367, EC 2.1.1.20). Catalysed by glycine N-methyltransferase: 116708699, 116726160.
S-Adenosylmethioninamine => 5'-Methylthioadenosine. S-Adenosylmethioninamine + Spermidine <=> 5'-Methylthioadenosine + Spermine (R02869, EC 2.5.1.22). Catalysed by spermine synthase: 116716541, sms (116728402).
1,2-Dihydroxy-5-(methylthio)pent-1-en-3-one => 3-(Methylthio)propanoate. 1,2-Dihydroxy-5-(methylthio)pent-1-en-3-one + Oxygen <=> 3-(Methylthio)propanoate + Formate + CO (R07363, EC 1.13.11.53). Catalysed by 1,2-dihydroxy-3-keto-5-methylthiopentene dioxygenase: adi1.
L-Homocysteine => L-Methionine. Betaine + L-Homocysteine <=> N,N-Dimethylglycine + L-Methionine (R02821, EC 2.1.1.5). Catalysed by betaine-homocysteine S-methyltransferase: bhmt (116724267), 116730429, 116730431.
L-Homocysteine => L-Methionine. S-Methyl-L-methionine + L-Homocysteine <=> 2 L-Methionine (R11063, EC 2.1.1.10). Catalysed by homocysteine S-methyltransferase: 116726015.
2-Oxobutanoate <=> (S)-2-Aminobutanoate. (S)-2-Aminobutanoate + 2-Oxoglutarate <=> 2-Oxobutanoate + L-Glutamate (R10991, EC 2.6.1.42). Catalysed by branched-chain amino acid aminotransferase: bcat2 (116735956), bcat1 (116736735).
(S)-2-Aminobutanoate => gamma-L-Glutamyl-L-2-aminobutyrate. ATP + L-Glutamate + (S)-2-Aminobutanoate <=> ADP + Orthophosphate + gamma-L-Glutamyl-L-2-aminobutyrate (R10993, EC 6.3.2.2). Catalysed by glutamate---cysteine ligase catalytic subunit: gclc (116713016); glutamate---cysteine ligase regulatory subunit: gclm (116726206).
gamma-L-Glutamyl-L-2-aminobutyrate => Ophthalmate. ATP + gamma-L-Glutamyl-L-2-aminobutyrate + Glycine <=> ADP + Orthophosphate + Ophthalmate (R10994, EC 6.3.2.3). Catalysed by glutathione synthase: gss (116720447).
2-Oxobutanoate <=> (S)-2-Aminobutanoate. L-Alanine + 2-Oxobutanoate <=> Pyruvate + (S)-2-Aminobutanoate (R10992, EC 2.6.1.44). Catalysed by alanine-glyoxylate transaminase / (R)-3-amino-2-methylpropionate-pyruvate transaminase: agxt2 (116724194).
L-Cysteine <=> Pyruvate. L-Cysteine + H2O <=> Hydrogen sulfide + Pyruvate + Ammonia (R00782, EC 4.4.1.1, 4.4.1.13). Catalysed by kynurenine---oxoglutarate transaminase / cysteine-S-conjugate beta-lyase / glutamine---phenylpyruvate transaminase: kyat1, kyat3; cystathionine gamma-lyase: cth.
L-Cysteine => 3-Sulfino-L-alanine. L-Cysteine + Oxygen <=> 3-Sulfino-L-alanine (R00893, EC 1.13.11.20). Catalysed by cysteine dioxygenase: cdo1 (116730443).
3-Sulfino-L-alanine => 3-Sulfinylpyruvate. 3-Sulfino-L-alanine + 2-Oxoglutarate <=> 3-Sulfinylpyruvate + L-Glutamate (R02619, EC 2.6.1.1). Catalysed by aspartate aminotransferase, cytoplasmic: got1 (116713456), 116720250; aspartate aminotransferase, mitochondrial: got2b (116718618).
L-Cysteine <=> Mercaptopyruvate. L-Cysteine + 2-Oxoglutarate <=> Mercaptopyruvate + L-Glutamate (R00895, EC 2.6.1.3). Catalysed by cysteine transaminase: zgc:110843 (116714196).
Mercaptopyruvate => 3-Mercaptolactate. 3-Mercaptolactate + NAD+ <=> Mercaptopyruvate + NADH + H+ (R03104, EC 1.1.1.27). Catalysed by L-lactate dehydrogenase: ldha (116734048), ldhbb (116735960), ldhba (116736773).
Mercaptopyruvate => Pyruvate. Mercaptopyruvate + Thioredoxin <=> Hydrogen sulfide + Pyruvate + Thioredoxin disulfide (R03105, EC 2.8.1.2). Catalysed by thiosulfate/3-mercaptopyruvate sulfurtransferase: 116720675, 116735871, 116735872.
L-Cysteine <=> Mercaptopyruvate. L-Cysteine + 2-Oxoglutarate <=> Mercaptopyruvate + Glutamate (R00896, EC 2.6.1.1). Catalysed by aspartate aminotransferase, cytoplasmic: got1, 116720250; aspartate aminotransferase, mitochondrial: got2b.
L-Cysteate <=> 3-Sulfopyruvate. L-Cysteate + 2-Oxoglutarate <=> 3-Sulfopyruvate + L-Glutamate (R02433, EC 2.6.1.1). Catalysed by aspartate aminotransferase, cytoplasmic: got1, 116720250; aspartate aminotransferase, mitochondrial: got2b.
L-Cystine => Thiocysteine. L-Cystine + H2O <=> Pyruvate + Ammonia + Thiocysteine (R02408, EC 4.4.1.1, 4.4.1.13). Catalysed by kynurenine---oxoglutarate transaminase / cysteine-S-conjugate beta-lyase / glutamine---phenylpyruvate transaminase: kyat1, kyat3; cystathionine gamma-lyase: cth.
L-Serine => Dehydroalanine. L-Serine <=> Dehydroalanine + H2O (R00590, EC 4.3.1.17). Catalysed by L-serine/L-threonine ammonia-lyase: 116708700, 116725335, sds (116729256).
O-Phospho-L-serine <=> 3-Phosphonooxypyruvate. O-Phospho-L-serine + 2-Oxoglutarate <=> 3-Phosphonooxypyruvate + L-Glutamate (R04173, EC 2.6.1.52). Catalysed by phosphoserine aminotransferase: psat1 (116730292).
3-Phosphonooxypyruvate <=> 3-Phospho-D-glycerate. 3-Phospho-D-glycerate + NAD+ <=> 3-Phosphonooxypyruvate + NADH + H+ (R01513, EC 1.1.1.95). Catalysed by D-3-phosphoglycerate dehydrogenase / 2-oxoglutarate reductase: phgdh (116722894).
(2R)-3-Sulfolactate <=> 3-Sulfopyruvate. (2R)-3-Sulfolactate + NAD+ <=> 3-Sulfopyruvate + NADH + H+ (R07136, EC 1.1.1.37). Catalysed by malate dehydrogenase: mdh1ab (116713526), mdh1 (116719759); malate dehydrogenase: mdh2 (116717262).

## Compounds on the reference map, across all species
S-Adenosyl-L-methionine; S-Adenosyl-L-homocysteine; Pyruvate; L-Alanine; L-Aspartate; Glutathione; Sulfate; L-Serine; L-Methionine; Sulfite; L-Cysteine; 2-Oxobutanoate; L-Homocysteine; 5'-Methylthioadenosine; 3-Phospho-D-glycerate; L-Homoserine; Hydrogen sulfide; Methanethiol; L-Aspartate 4-semialdehyde; L-Cystine; L-Cysteate; 3-Sulfino-L-alanine; D-Cysteine; Mercaptopyruvate; O-Acetyl-L-serine; O-Phospho-L-serine; O-Acetyl-L-homoserine; O-Phospho-L-homoserine; O-Succinyl-L-homoserine; S-Adenosylmethioninamine; 4-Methylthio-2-oxobutanoic acid; 1-Aminocyclopropane-1-carboxylate; L-Homocystine; Thiocysteine; Dehydroalanine; L-Cystathionine; (S)-2-Aminobutanoate; L-Methionine S-oxide; 4-Phospho-L-aspartate; 5-Methylthio-D-ribose; N-Formylmethionine; 3-Phosphonooxypyruvate; S-Inosyl-L-homocysteine; S-Ribosyl-L-homocysteine; S-Methyl-5-thio-D-ribose 1-phosphate; S-Methyl-5-thio-D-ribulose 1-phosphate; Nicotianamine; Aminoacyl-L-methionine; S-Glutathionyl-L-cysteine; 3-Sulfinylpyruvate; 3-Sulfopyruvate; 3-Mercaptolactate; S-Sulfo-L-cysteine; Ethylene; 3-(Methylthio)propanoate; Sulfur dioxide; 1-Deoxy-D-xylulose 5-phosphate; HSO3-; (S)-3-Sulfolactate; (2R)-3-Sulfolactate; 1,2-Dihydroxy-5-(methylthio)pent-1-en-3-one; 2,3-Diketo-5-methylthiopentyl-1-phosphate; 2-Hydroxy-3-keto-5-methylthiopentenyl-1-phosphate; N-Acyl-L-homoserine lactone; 5'-S-Methyl-5'-thioinosine; gamma-L-Glutamyl-L-2-aminobutyrate; Ophthalmate; S-Methyl-1-thio-D-xylulose 5-phosphate

## Modules complete in this genome
Methionine degradation (M00035)
Methionine salvage pathway (M00034)
Cysteine biosynthesis, homocysteine + serine => cysteine (M00338)

## Related pathways
Glycolysis / Gluconeogenesis; Alanine, aspartate and glutamate metabolism; Glycine, serine and threonine metabolism; Valine, leucine and isoleucine biosynthesis; Taurine and hypotaurine metabolism; Glutathione metabolism; Pyruvate metabolism; Propanoate metabolism; Pantothenate and CoA biosynthesis; Terpenoid backbone biosynthesis; Sulfur metabolism
